serine racemization

Organism: Trifolium pratense
Source: RedcloverCyc enzyme list, placed on PMN pathways by enzyme name (computationally predicted pathway/genome database)

Reaction steps:
1. L-serine <=> D-serine (EC 5.1.1.10, 5.1.1.18; 5.1.1.18-RXN)
   enzyme: serine racemase, encoded by TP57577_TGAC_V2_GENE12758

Genes (1): TP57577_TGAC_V2_GENE12758

Identifier: PWY-8140
Pathway class: Other Amino Acid Biosynthesis
Evidence in the reference record: experimental
